Pathway: Benzoate degradation - Thioalkalivibrio paradoxus
KEGG pathway tti00362
Organism: Thioalkalivibrio paradoxus (Prokaryotes > Bacteria > other Gammaproteobacteria > Thioalkalivibrio)
Genes are placed on KEGG's reference pathway by orthology. The organism may not use every step.
Class: Metabolism > Xenobiotics biodegradation and metabolism

Reactions:
* 3-Hydroxypimeloyl-CoA => 3-Oxopimeloyl-CoA. 3-Hydroxypimeloyl-CoA + NAD+ <=> 3-Oxopimeloyl-CoA + NADH + H+ (R05305, EC 1.1.1.35). Catalysed by 3-hydroxyacyl-CoA dehydrogenase / enoyl-CoA hydratase / 3-hydroxybutyryl-CoA epimerase: THITH_07010.
* Crotonoyl-CoA => (S)-3-Hydroxybutanoyl-CoA. (S)-3-Hydroxybutanoyl-CoA <=> Crotonoyl-CoA + H2O (R03026, EC 4.2.1.17). Catalysed by 3-hydroxyacyl-CoA dehydrogenase / enoyl-CoA hydratase / 3-hydroxybutyryl-CoA epimerase: THITH_07010.
* Acetoacetyl-CoA => Acetyl-CoA. 2 Acetyl-CoA <=> CoA + Acetoacetyl-CoA (R00238, EC 2.3.1.9). Catalysed by acetyl-CoA C-acetyltransferase: THITH_07015, THITH_10655.
